2-deoxy-D-ribose 1-phosphate degradation in Weissella coleopterorum

Class: Carbohydrate degradation. Proteins placed by automatic annotation (unreviewed entries).

Sub-pathway: D-glyceraldehyde 3-phosphate and acetaldehyde from 2-deoxy-alpha-D-ribose 1-phosphate
Step 2 of 2: deoxyribose-phosphate aldolase (EC 4.1.2.4). Genes: deoC (G7084_07995, A0A6G8B1U5)
  2-deoxy-D-ribose 5-phosphate = D-glyceraldehyde 3-phosphate + acetaldehyde [RHEA:12821]
